MapMan bin: Secondary metabolism > terpenoids > carotenoid biosynthesis > apocarotenoids > class-CCD4 carotenoid cleavage dioxygenase
Species: Glycine max
Database: MapMan bin assignment (MapMan store resource 533)
Identifier: 9.1.6.3.2
Parent bin: Secondary metabolism > terpenoids > carotenoid biosynthesis > apocarotenoids

Genes assigned to this bin (1):
- LOC100777875 (probable carotenoid cleavage dioxygenase 4, chloroplastic)
